beta-Alanine metabolism - Metabacillus sediminilitoris
KEGG pathway msem00410
Organism: Metabacillus sediminilitoris (Prokaryotes > Bacteria > Bacilli > Metabacillus)
Genes are placed on KEGG's reference pathway by orthology. The organism may not use every step.
Class: Metabolism > Metabolism of other amino acids

Reactions
  Propanoyl-CoA <=> Propenoyl-CoA. Electron-transferring flavoprotein + Propanoyl-CoA <=> Reduced electron-transferring flavoprotein + Propenoyl-CoA (R04432, EC 1.3.8.1). Catalysed by butyryl-CoA dehydrogenase: GMB29_13410, GMB29_25765.
  beta-Alanine <=> 3-Oxopropanoate. beta-Alanine + 2-Oxoglutarate <=> 3-Oxopropanoate + L-Glutamate (R00908, EC 2.6.1.19). Catalysed by 4-aminobutyrate aminotransferase: GMB29_01065; 4-aminobutyrate aminotransferase / (S)-3-amino-2-methylpropionate transaminase / 5-aminovalerate transaminase: gabT (GMB29_07775).
  beta-Alanine => Pantothenate. ATP + (R)-Pantoate + beta-Alanine <=> AMP + Diphosphate + Pantothenate (R02473, EC 6.3.2.1). Catalysed by pantoate--beta-alanine ligase: GMB29_16415.
  L-Aspartate => beta-Alanine. L-Aspartate <=> beta-Alanine + CO2 (R00489, EC 4.1.1.11). Catalysed by aspartate 1-decarboxylase: panD (GMB29_16410).
  3-Aminopropanal => beta-Alanine. 3-Aminopropanal + NAD+ + H2O <=> beta-Alanine + NADH + H+ (R00904, EC 1.2.1.3). Catalysed by aldehyde dehydrogenase (NAD+): GMB29_05665, GMB29_09435, GMB29_10935.
  4-Aminobutyraldehyde => 4-Aminobutanoate. 4-Aminobutyraldehyde + NAD+ + H2O <=> 4-Aminobutanoate + NADH + H+ (R02549, EC 1.2.1.3). Catalysed by aldehyde dehydrogenase (NAD+): GMB29_05665, GMB29_09435, GMB29_10935.

Compounds on the reference map, across all species
Acetyl-CoA; L-Aspartate; Malonyl-CoA; beta-Alanine; Propanoyl-CoA; Uracil; L-Histidine; 3-Oxopropanoate; Spermidine; 4-Aminobutanoate; Malonate; Carnosine; 5,6-Dihydrouracil; 4-Aminobutyraldehyde; Spermine; Propynoate; Pantothenate; Propenoyl-CoA; 1,3-Diaminopropane; 3-Hydroxypropanoate; N-Acetyl-beta-alanine; beta-Alanyl-N(pi)-methyl-L-histidine; beta-Alanyl-CoA; 3-Ureidopropionate; D-4'-Phosphopantothenate; Quinolinate; beta-Alanyl-L-arginine; beta-Alanyl-L-lysine; 3-Aminopropanal; 3-Hydroxypropionyl-CoA; beta-Nitropropanoate; 3-Aminopropiononitrile

Related pathways
  Fatty acid biosynthesis; Pyrimidine metabolism; Alanine, aspartate and glutamate metabolism; Arginine and proline metabolism; Cyanoamino acid metabolism; Propanoate metabolism; Pantothenate and CoA biosynthesis
